Lysine metabolism in Tolumonas auensis DSM 9187
Subsystem of EMBL GEMs Tolumonas auensis DSM 9187, a genome-scale metabolic model of Tolumonas auensis DSM 9187. It holds 8 reactions and 6 genes.
The model file names no subsystems; reactions are grouped by the subsystem or pathway that their identifiers have in BiGG, VMH, KEGG or MetaCyc, so a group may be only a fragment of its pathway.

1. D Lysine2 oxoglutarate aminotransferase (DLYSOXGAT)
   2-Oxoglutarate + D-Lysine <=> D-Glutamate + 6-Amino-2-oxohexanoate  (cytosol)
   Genes: WP_015878607.1

2. D Lysinepyruvate aminotransferase (DLYSPYRAT)
   Pyruvate + D-Lysine <=> D-Alanine + 6-Amino-2-oxohexanoate  (cytosol)
   Genes: WP_015878607.1

3. Lysine oxygenase (LYSMO), EC 1.13.12.2
   L-Lysine + O2 => CO2 + H+ + H2O + 5-Aminopentanamide  (cytosol)

4. APENTAMAH, EC 3.5.1.30
   H2O + 5-Aminopentanamide => 5-Aminopentanoate + Ammonia  (cytosol)
   Genes: WP_012729556.1

5. 5-aminopentanoate:2-oxoglutarate aminotransferase (APTNAT), EC 2.6.1.48
   2-Oxoglutarate + 5-Aminopentanoate <=> L-Glutamate + 5-Oxopentanoate  (cytosol)
   Genes: WP_012729331.1

6. Glutarate-semialdehyde:NAD+ oxidoreductase (OXPTNDH), EC 1.2.1.20
   H2O + NAD+ + 5-Oxopentanoate => 2 H+ + NADH + Glutarate  (cytosol)
   Genes: WP_012728795.1 or WP_012729332.1

7. Glutaryl-CoA synthetase (GLCOAS), EC 6.2.1.6
   ATP + CoA + Glutarate => ADP + Phosphate + Glutaryl-CoA  (cytosol)
   Genes: WP_015879292.1

8. Glutaryl-CoA dehydrogenase (citosol) (GLUTCOADHc), EC 1.3.99.7
   FAD + H+ + Glutaryl-CoA => Crotonoyl-CoA + CO2 + FADH2  (cytosol)